Organism: Paraburkholderia eburnea. Proteins placed by automatic annotation (unreviewed entries).

Sub-pathway: 7,8-dihydrofolate from 2-amino-4-hydroxy-6-hydroxymethyl-7,8-dihydropteridine diphosphate and 4-aminobenzoate
Step 1 of 2: dihydropteroate synthase (EC 2.5.1.15). Genes: B0G62_11261 (A0A2S4M2Y4)
  (7,8-dihydropterin-6-yl)methyl diphosphate + 4-aminobenzoate = 7,8-dihydropteroate + diphosphate [RHEA:19949]
Step 2 of 2: tetrahydrofolate synthase (EC 6.3.2.17); dihydrofolate synthase (EC 6.3.2.12). Genes: B0G62_102302 (A0A2S4MIU9)
  (6S)-5,6,7,8-tetrahydrofolyl-(gamma-L-Glu)(n) + L-glutamate + ATP = (6S)-5,6,7,8-tetrahydrofolyl-(gamma-L-Glu)(n+1) + ADP + phosphate + H(+) [RHEA:10580]
  7,8-dihydropteroate + L-glutamate + ATP = 7,8-dihydrofolate + ADP + phosphate + H(+) [RHEA:23584]
  10-formyltetrahydrofolyl-(gamma-L-Glu)(n) + L-glutamate + ATP = 10-formyltetrahydrofolyl-(gamma-L-Glu)(n+1) + ADP + phosphate + H(+) [RHEA:51904]
  (6R)-5,10-methylenetetrahydrofolyl-(gamma-L-Glu)(n) + L-glutamate + ATP = (6R)-5,10-methylenetetrahydrofolyl-(gamma-L-Glu)(n+1) + ADP + phosphate + H(+) [RHEA:51912]

Sub-pathway: 5,6,7,8-tetrahydrofolate from 7,8-dihydrofolate
Step 1 of 1: dihydrofolate reductase (EC 1.5.1.3). Genes: B0G62_12846 (A0A2S4LU06)
  (6S)-5,6,7,8-tetrahydrofolate + NADP(+) = 7,8-dihydrofolate + NADPH + H(+) [RHEA:15009]

Not placed at a step:
Other members. Genes: B0G62_101430 (A0A2S4MMN2)

Pathway: tetrahydrofolate biosynthesis (cofactor biosynthesis) in Paraburkholderia eburnea.
